Organism: Fragaria vesca
Source: MapMan bin assignment (PLAZA 5.0)

Alpha-class (28):
FvH4_6g47030, FvH4_2g38040, FvH4_6g47930, FvH4_3g45970, FvH4_6g47031, FvH4_2g17030, FvH4_3g20110, FvH4_6g13610, FvH4_6g16910, FvH4_6g48210, FvH4_3g13760, FvH4_6g16920, FvH4_6g33460, FvH4_3g34000, FvH4_1g26140, FvH4_6g47032, FvH4_4g31140, FvH4_7g22700, FvH4_1g27740, FvH4_7g25860, FvH4_6g10010, FvH4_6g16911, FvH4_3g40360, FvH4_3g36410, FvH4_1g27660,
FvH4_5g17040, FvH4_6g47033, FvH4_5g14760

Alpha-like-class (1):
FvH4_2g16110

Beta-class (1):
FvH4_6g26120

Beta-like-class (2):
FvH4_5g20290, FvH4_5g21120

MapMan bin: Cell wall organisation > cell wall proteins > expansin activities
Identifier: 21.4.2
Parent bin: Cell wall organisation > cell wall proteins
Child terms with annotated genes: Cell wall organisation > cell wall proteins > expansin activities > alpha-class expansin (28); Cell wall organisation > cell wall proteins > expansin activities > alpha-like-class expansin (1); Cell wall organisation > cell wall proteins > expansin activities > beta-class expansin (1); Cell wall organisation > cell wall proteins > expansin activities > beta-like-class expansin (2)
